A KEGG organism pathway
Organism: Chelatococcus sp. CO-6 (Prokaryotes > Bacteria > Alphaproteobacteria > Chelatococcus)
Genes are placed on KEGG's reference pathway by orthology. The organism may not use every step.

## Reactions
(5S,6S)-6-Amino-5-hydroxycyclohexa-1,3-diene-1-carboxylate <=> (1R,6S)-6-Amino-5-oxocyclohex-2-ene-1-carboxylate (R09707, EC 5.3.3.17). Catalysed by trans-2,3-dihydro-3-hydroxyanthranilate isomerase: AL346_01580.
5-Methylphenazine-1-carboxylate => Pyocyanine. 5-Methylphenazine-1-carboxylate + NADH + Oxygen <=> Pyocyanine + NAD+ + CO2 + H2O (R11346, EC 1.14.13.218). Catalysed by 5-methylphenazine-1-carboxylate 1-monooxygenase: AL346_06160.
Chorismate => Anthranilate. Chorismate + L-Glutamine <=> Anthranilate + Pyruvate + L-Glutamate (R00986, EC 4.1.3.27). Catalysed by anthranilate synthase component I: AL346_17840; anthranilate synthase component II: AL346_17835.
Phenazine-1-carboxylate => 1-Hydroxyphenazine. Phenazine-1-carboxylate + NADH + Oxygen + H+ <=> 1-Hydroxyphenazine + NAD+ + CO2 + H2O (R11578, EC 1.14.13.218). Catalysed by 5-methylphenazine-1-carboxylate 1-monooxygenase: AL346_06160.

Name of this pathway: Phenazine biosynthesis - Chelatococcus sp. CO-6
KEGG pathway chel00405
Class: Metabolism > Biosynthesis of other secondary metabolites
